L-histidine biosynthesis in Paenibacillus graminis

Class: Amino-acid biosynthesis. Proteins placed by automatic annotation (unreviewed entries).

Sub-pathway: L-histidine from 5-phospho-alpha-D-ribose 1-diphosphate
Step 1 of 9: ATP phosphoribosyltransferase (EC 2.4.2.17). Genes: hisG (PGRAT_00775, A0A089NBR8)
  1-(5-phospho-beta-D-ribosyl)-ATP + diphosphate = 5-phospho-alpha-D-ribose 1-diphosphate + ATP [RHEA:18473]
Step 3 of 9: phosphoribosyl-AMP cyclohydrolase (EC 3.5.4.19); phosphoribosyl-ATP diphosphatase (EC 3.6.1.31). Genes: hisI (PGRAT_00805, A0A089M1S4)
  1-(5-phospho-beta-D-ribosyl)-5'-AMP + H2O = 1-(5-phospho-beta-D-ribosyl)-5-[(5-phospho-beta-D-ribosylamino)methylideneamino]imidazole-4-carboxamide [RHEA:20049]
  1-(5-phospho-beta-D-ribosyl)-ATP + H2O = 1-(5-phospho-beta-D-ribosyl)-5'-AMP + diphosphate + H(+) [RHEA:22828]
Step 4 of 9: 1-(5-phosphoribosyl)-5-[(5-phosphoribosylamino)methylideneamino]imidazole-4-carboxamide isomerase (EC 5.3.1.16). Genes: hisA (PGRAT_00795, A0A089M4D2)
  1-(5-phospho-beta-D-ribosyl)-5-[(5-phospho-beta-D-ribosylamino)methylideneamino]imidazole-4-carboxamide = 5-[(5-phospho-1-deoxy-D-ribulos-1-ylimino)methylamino]-1-(5-phospho-beta-D-ribosyl)imidazole-4-carboxamide [RHEA:15469]
Step 5 of 9: imidazole glycerol-phosphate synthase (EC 4.3.2.10). Genes: hisF (PGRAT_00800, A0A089NBS2)
  5-[(5-phospho-1-deoxy-D-ribulos-1-ylimino)methylamino]-1-(5-phospho-beta-D-ribosyl)imidazole-4-carboxamide + L-glutamine = D-erythro-1-(imidazol-4-yl)glycerol 3-phosphate + 5-amino-1-(5-phospho-beta-D-ribosyl)imidazole-4-carboxamide + L-glutamate + H(+) [RHEA:24793]
Step 5 of 9: imidazole glycerol-phosphate synthase (EC 4.3.2.10); glutaminase (EC 3.5.1.2). Genes: hisH (PGRAT_00790, A0A089LZK8)
  5-[(5-phospho-1-deoxy-D-ribulos-1-ylimino)methylamino]-1-(5-phospho-beta-D-ribosyl)imidazole-4-carboxamide + L-glutamine = D-erythro-1-(imidazol-4-yl)glycerol 3-phosphate + 5-amino-1-(5-phospho-beta-D-ribosyl)imidazole-4-carboxamide + L-glutamate + H(+) [RHEA:24793]
  L-glutamine + H2O = L-glutamate + NH4(+) [RHEA:15889]
Step 6 of 9: imidazoleglycerol-phosphate dehydratase (EC 4.2.1.19). Genes: hisB (PGRAT_00785, A0A089LXU8)
  D-erythro-1-(imidazol-4-yl)glycerol 3-phosphate = 3-(imidazol-4-yl)-2-oxopropyl phosphate + H2O [RHEA:11040]
Step 7 of 9: histidinol-phosphate transaminase (EC 2.6.1.9). Genes: hisC (PGRAT_20810, A0A089MBR6)
  L-histidinol phosphate + 2-oxoglutarate = 3-(imidazol-4-yl)-2-oxopropyl phosphate + L-glutamate [RHEA:23744]
Step 8 of 9: histidinol-phosphatase (EC 3.1.3.15). Genes: PGRAT_00810 (A0A089LXV4), PGRAT_16355 (A0A089M5E9), PGRAT_26845 (A0A089MH68)
  L-histidinol phosphate + H2O = L-histidinol + phosphate [RHEA:14465]
Step 9 of 9: histidinol dehydrogenase (EC 1.1.1.23). Genes: hisD (PGRAT_00780, A0A089M1R9)
  L-histidinol + 2 NAD(+) + H2O = L-histidine + 2 NADH + 3 H(+) [RHEA:20641]

Not placed at a step:
Other members. Genes: hisZ (PGRAT_00770, A0A089M4C4)
